A KEGG organism pathway
Organism: Ignicoccus islandicus (Prokaryotes > Archaea > Thermoproteota > Ignicoccus)
The steps and any description are KEGG's general ones. This genome's genes are matched to them by orthology.

[Reactions]
L-Tyrosine => L-Tyrosyl-tRNA(Tyr). ATP + L-Tyrosine + tRNA(Tyr) <=> AMP + Diphosphate + L-Tyrosyl-tRNA(Tyr) (R02918, EC 6.1.1.1). Catalysed by tyrosyl-tRNA synthetase: EYM_02065.
L-Alanine => L-Alanyl-tRNA. ATP + L-Alanine + tRNA(Ala) <=> AMP + Diphosphate + L-Alanyl-tRNA (R03038, EC 6.1.1.7). Catalysed by alanyl-tRNA synthetase: EYM_06635.
L-Arginine => L-Arginyl-tRNA(Arg). ATP + L-Arginine + tRNA(Arg) <=> AMP + Diphosphate + L-Arginyl-tRNA(Arg) (R03646, EC 6.1.1.19). Catalysed by arginyl-tRNA synthetase: EYM_06295.
L-Aspartate => L-Aspartyl-tRNA(Asn). ATP + L-Aspartate + tRNA(Asn) <=> AMP + Diphosphate + L-Aspartyl-tRNA(Asn) (R03647, EC 6.1.1.23). Catalysed by nondiscriminating aspartyl-tRNA synthetase: aspC (EYM_06180).
L-Asparaginyl-tRNA(Asn) => L-Aspartyl-tRNA(Asn). L-Asparaginyl-tRNA(Asn) + L-Glutamate + Orthophosphate + ADP <=> L-Aspartyl-tRNA(Asn) + L-Glutamine + ATP + H2O (R04212, EC 6.3.5.6). Catalysed by aspartyl-tRNA(Asn)/glutamyl-tRNA(Gln) amidotransferase subunit A: EYM_05355; aspartyl-tRNA(Asn)/glutamyl-tRNA(Gln) amidotransferase subunit B: EYM_01715; aspartyl-tRNA(Asn)/glutamyl-tRNA(Gln) amidotransferase subunit C: EYM_00200.
L-Cysteine => L-Cysteinyl-tRNA(Cys). ATP + L-Cysteine + tRNA(Cys) <=> AMP + Diphosphate + L-Cysteinyl-tRNA(Cys) (R03650, EC 6.1.1.16). Catalysed by cysteinyl-tRNA synthetase: EYM_06055.
Glutaminyl-tRNA => L-Glutamyl-tRNA(Gln). Glutaminyl-tRNA + L-Glutamate + Orthophosphate + ADP <=> L-Glutamyl-tRNA(Gln) + L-Glutamine + ATP + H2O (R03905, EC 6.3.5.7). Catalysed by aspartyl-tRNA(Asn)/glutamyl-tRNA(Gln) amidotransferase subunit A: EYM_05355; aspartyl-tRNA(Asn)/glutamyl-tRNA(Gln) amidotransferase subunit B: EYM_01715; aspartyl-tRNA(Asn)/glutamyl-tRNA(Gln) amidotransferase subunit C: EYM_00200; glutamyl-tRNA(Gln) amidotransferase subunit E: EYM_04705; glutamyl-tRNA(Gln) amidotransferase subunit D: EYM_07855.
Glycine => Glycyl-tRNA(Gly). ATP + Glycine + tRNA(Gly) <=> AMP + Diphosphate + Glycyl-tRNA(Gly) (R03654, EC 6.1.1.14). Catalysed by glycyl-tRNA synthetase: EYM_03005.
L-Histidine => L-Histidyl-tRNA(His). ATP + L-Histidine + tRNA(His) <=> AMP + Diphosphate + L-Histidyl-tRNA(His) (R03655, EC 6.1.1.21). Catalysed by histidyl-tRNA synthetase: EYM_05330.
L-Isoleucine => L-Isoleucyl-tRNA(Ile). ATP + L-Isoleucine + tRNA(Ile) <=> AMP + Diphosphate + L-Isoleucyl-tRNA(Ile) (R03656, EC 6.1.1.5). Catalysed by isoleucyl-tRNA synthetase: EYM_00955.
L-Leucine => L-Leucyl-tRNA. ATP + L-Leucine + tRNA(Leu) <=> AMP + Diphosphate + L-Leucyl-tRNA (R03657, EC 6.1.1.4). Catalysed by leucyl-tRNA synthetase: EYM_02315.
L-Lysine => L-Lysyl-tRNA. ATP + L-Lysine + tRNA(Lys) <=> AMP + Diphosphate + L-Lysyl-tRNA (R03658, EC 6.1.1.6). Catalysed by lysyl-tRNA synthetase, class I: EYM_04140.
L-Methionine => L-Methionyl-tRNA. ATP + L-Methionine + tRNA(Met) <=> AMP + Diphosphate + L-Methionyl-tRNA (R03659, EC 6.1.1.10). Catalysed by methionyl-tRNA synthetase: EYM_04450.
L-Phenylalanine => L-Phenylalanyl-tRNA(Phe). ATP + L-Phenylalanine + tRNA(Phe) <=> AMP + Diphosphate + L-Phenylalanyl-tRNA(Phe) (R03660, EC 6.1.1.20). Catalysed by phenylalanyl-tRNA synthetase alpha chain: EYM_01335; phenylalanyl-tRNA synthetase beta chain: EYM_01340.
L-Proline => L-Prolyl-tRNA(Pro). ATP + L-Proline + tRNA(Pro) <=> AMP + Diphosphate + L-Prolyl-tRNA(Pro) (R03661, EC 6.1.1.15). Catalysed by prolyl-tRNA synthetase: EYM_00575.
L-Serine => L-Seryl-tRNA(Ser). ATP + L-Serine + tRNA(Ser) <=> AMP + Diphosphate + L-Seryl-tRNA(Ser) (R03662, EC 6.1.1.11). Catalysed by seryl-tRNA synthetase: EYM_07155.
L-Threonine => L-Threonyl-tRNA(Thr). ATP + L-Threonine + tRNA(Thr) <=> AMP + Diphosphate + L-Threonyl-tRNA(Thr) (R03663, EC 6.1.1.3). Catalysed by threonyl-tRNA synthetase: EYM_01895, EYM_04895.
L-Tryptophan => L-Tryptophanyl-tRNA(Trp). ATP + L-Tryptophan + tRNA(Trp) <=> AMP + Diphosphate + L-Tryptophanyl-tRNA(Trp) (R03664, EC 6.1.1.2). Catalysed by tryptophanyl-tRNA synthetase: EYM_00035.
L-Valine => L-Valyl-tRNA(Val). ATP + L-Valine + tRNA(Val) <=> AMP + Diphosphate + L-Valyl-tRNA(Val) (R03665, EC 6.1.1.9). Catalysed by valyl-tRNA synthetase: EYM_02205.
L-Aspartate => L-Aspartyl-tRNA(Asp). tRNA(Asp) + L-Aspartate + ATP <=> L-Aspartyl-tRNA(Asp) + Diphosphate + AMP (R05577, EC 6.1.1.23). Catalysed by nondiscriminating aspartyl-tRNA synthetase: aspC.
L-Glutamate => L-Glutamyl-tRNA(Glu). tRNA(Glu) + L-Glutamate + ATP <=> L-Glutamyl-tRNA(Glu) + Diphosphate + AMP (R05578, EC 6.1.1.17). Catalysed by glutamyl-tRNA synthetase: EYM_00230.
L-Serine => L-Seryl-tRNA(Sec). ATP + L-Serine + tRNA(Sec) <=> AMP + Diphosphate + L-Seryl-tRNA(Sec) (R08218, EC 6.1.1.11). Catalysed by seryl-tRNA synthetase: EYM_07155.

[Other genes on the map]
EYM_05315: tRNA-Ala [K14218]
EYM_06335: tRNA-Ala [K14218]
EYM_04050: tRNA-Ala [K14218]
EYM_05395: tRNA-Arg [K14219]
EYM_03940: tRNA-Arg [K14219]
EYM_02950: tRNA-Arg [K14219]
EYM_01250: tRNA-Arg [K14219]
EYM_02400: tRNA-Arg [K14219]
EYM_02350: tRNA-Asn [K14220]
EYM_05805: tRNA-Asp [K14221]
EYM_01980: tRNA-Cys [K14222]
EYM_05710: tRNA-Gln [K14223]
EYM_03235: tRNA-Glu [K14224]
EYM_03835: tRNA-Glu [K14224]
EYM_00885: tRNA-Gly [K14225]
EYM_01800: tRNA-Gly [K14225]
EYM_04045: tRNA-Gly [K14225]
EYM_00875: tRNA-His [K14226]
EYM_00550: tRNA-Leu [K14228]
EYM_02865: tRNA-Leu [K14228]
EYM_01610: tRNA-Leu [K14228]
EYM_04475: tRNA-Leu [K14228]
EYM_04160: tRNA-Leu [K14228]
EYM_03875: tRNA-Lys [K14229]
EYM_03840: tRNA-Lys [K14229]
EYM_04435: tRNA-Met [K14230]
EYM_04725: tRNA-Ile [K14230]
EYM_00935: tRNA-Met [K14230]
EYM_06410: tRNA-Met [K14230]
EYM_06165: tRNA-Phe [K14231]
EYM_00650: tRNA-Pro [K14232]
EYM_03615: tRNA-Pro [K14232]
EYM_05260: tRNA-Ser [K14233]
EYM_03780: tRNA-Ser [K14233]
EYM_04360: tRNA-Ser [K14233]
EYM_07945: tRNA-Thr [K14234]
EYM_07355: tRNA-Thr [K14234]
EYM_04780: tRNA-Thr [K14234]
EYM_06005: tRNA-Trp [K14235]
EYM_03240: tRNA-Tyr [K14236]
EYM_02465: tRNA-Val [K14237]
EYM_05430: tRNA-Val [K14237]
EYM_01255: tRNA-Val [K14237]

Name of this pathway: Aminoacyl-tRNA biosynthesis - Ignicoccus islandicus
KEGG pathway iis00970
Class: Genetic Information Processing > Translation
